A KEGG organism pathway
Organism: Companilactobacillus alimentarius (Prokaryotes > Bacteria > Bacilli > Companilactobacillus)
Genes are placed on KEGG's reference pathway by orthology. The organism may not use every step.

[Genes]
* LA20249_07970: aspartate racemase [K01779; EC 5.1.1.13]

The pathway described above: Nonribosomal peptide structures - Companilactobacillus alimentarius
KEGG pathway lali01054
Class: Metabolism > Metabolism of terpenoids and polyketides
